N(7)-methylguanine-tRNA biosynthesis in Candidatus Enterococcus testudinis

Class: tRNA modification. Proteins placed by automatic annotation (unreviewed entries).

Member: tRNA (guanine(46)-N(7))-methyltransferase (EC 2.1.1.33). Genes: trmB (A5886_002865, A0A242A9Q5)
  guanosine(46) in tRNA + S-adenosyl-L-methionine = N(7)-methylguanosine(46) in tRNA + S-adenosyl-L-homocysteine [RHEA:42708]
